Pathway: Glyoxylate and dicarboxylate metabolism - Aliarcobacter thereius
KEGG pathway athr00630
Organism: Aliarcobacter thereius (Prokaryotes > Bacteria > Campylobacterota > Aliarcobacter)
Derived from the reference map by orthology, which does not show that the pathway is active here.
Class: Metabolism > Carbohydrate metabolism

[Glyoxylate cycle (module M00012, partly present)]
1. Acetyl-CoA + Oxaloacetate <=> Citrate. Citrate + CoA <=> Acetyl-CoA + H2O + Oxaloacetate (R00351, EC 2.3.3.1, 2.3.3.5). Catalysed by citrate synthase: gltA (ATH_1713); 2-methylcitrate synthase: prpC (ATH_1735).
2. Citrate <=> cis-Aconitate. Citrate <=> cis-Aconitate + H2O (R01325, EC 4.2.1.3). Catalysed by aconitate hydratase 2 / 2-methylisocitrate dehydratase: acnB (ATH_1054).
3. cis-Aconitate <=> Isocitrate. Isocitrate <=> cis-Aconitate + H2O (R01900, EC 4.2.1.3). Catalysed by aconitate hydratase 2 / 2-methylisocitrate dehydratase: acnB.
4. Isocitrate => Glyoxylate. Reaction R00479. No gene is listed for this step.
5. Acetyl-CoA + Glyoxylate => (S)-Malate. Reaction R00472 or R00473 then R10612. No gene is listed for this step.
6. (S)-Malate <=> Oxaloacetate. (S)-Malate + NAD+ <=> Oxaloacetate + NADH + H+ (R00342, EC 1.1.1.37). Catalysed by malate dehydrogenase: mdh (ATH_1089).

[Further reactions]
- 2-Methylfumaryl-CoA => L-erythro-3-Methylmalyl-CoA. L-erythro-3-Methylmalyl-CoA <=> 2-Methylfumaryl-CoA + H2O (R05076, EC 4.2.1.148). Catalysed by 2-methylfumaryl-CoA hydratase: ATH_0463.
- 2-Phosphoglycolate => Glycolate. 2-Phosphoglycolate + H2O <=> Glycolate + Orthophosphate (R01334, EC 3.1.3.18). Catalysed by phosphoglycolate phosphatase: ATH_0144, ATH_0975, gph (ATH_1923).
- Glycolate + Oxygen <=> Glyoxylate + Hydrogen peroxide (R00475, EC 1.1.3.15). Catalysed by glycolate dehydrogenase FAD-linked subunit: ATH_1177; glycolate dehydrogenase iron-sulfur subunit: ATH_1007.
- Hydrogen peroxide => Oxygen. 2 Hydrogen peroxide <=> Oxygen + 2 H2O (R00009, EC 1.11.1.6). Catalysed by catalase: katA (ATH_0642).
- Glyoxylate + L-Glutamate => 2-Oxoglutarate + Glycine. Glycine + 2-Oxoglutarate <=> Glyoxylate + L-Glutamate (R00372, EC 2.6.1.-). Catalysed by 2-aminoadipate transaminase: ATH_0301.
- Glyoxylate => Glycine. L-Alanine + Glyoxylate <=> Pyruvate + Glycine (R00369, EC 2.6.1.-). Catalysed by 2-aminoadipate transaminase: ATH_0301.
- Glycine => L-Serine. 5,10-Methylenetetrahydrofolate + Glycine + H2O <=> Tetrahydrofolate + L-Serine (R00945, EC 2.1.2.1). Catalysed by glycine hydroxymethyltransferase: glyA1 (ATH_0540), glyA2 (ATH_0709).
- Glycine => Ammonia. Glycine + Tetrahydrofolate + NAD+ <=> 5,10-Methylenetetrahydrofolate + Ammonia + CO2 + NADH + H+ (R01221, EC 1.4.1.27). Catalysed by dihydrolipoyl dehydrogenase: lpdA (ATH_0695).
- Formate <=> CO2. Formate + NAD+ <=> H+ + CO2 + NADH (R00519, EC 1.17.1.9). Catalysed by formate dehydrogenase major subunit: fdhN (ATH_0828); formate dehydrogenase iron-sulfur subunit: fdhGIII (ATH_0829).
- Glycolate => Glyoxylate. Glycolate + Acceptor <=> Glyoxylate + Reduced acceptor (R00476, EC 1.1.99.14). Catalysed by glycolate dehydrogenase FAD-linked subunit: ATH_1177; glycolate dehydrogenase iron-sulfur subunit: ATH_1007.
- L-Glutamate => L-Glutamine. ATP + L-Glutamate + Ammonia <=> ADP + Orthophosphate + L-Glutamine (R00253, EC 6.3.1.2). Catalysed by glutamine synthetase: glnA (ATH_0496).
- Acetate => Acetyl-CoA. ATP + Acetate + CoA <=> AMP + Diphosphate + Acetyl-CoA (R00235, EC 6.2.1.1). Catalysed by acetyl-CoA synthetase: ATH_0464.
- N-Formylderivatives => Formate. 10-Formyltetrahydrofolate + H2O <=> Formate + Tetrahydrofolate (R00944, EC 3.5.1.10). Catalysed by formyltetrahydrofolate deformylase: purU (ATH_0990).
